# Multi-process regulation > phosphatidylinositol and inositol phosphate system > biosynthesis > phosphatidylinositol synthase (PIS)

Organism: Solanum tuberosum
Source: MapMan bin assignment (PLAZA 5.0)

Genes assigned to this bin (1):
- PGSC0003DMG401014852

Identifier: 27.5.1.1
Parent bin: Multi-process regulation > phosphatidylinositol and inositol phosphate system > biosynthesis
